One subsystem of EMBL GEMs Acidovorax valerianellae DSM 16619, a genome-scale metabolic model of Acidovorax valerianellae DSM 16619: 7 reactions and 7 genes.
The model file names no subsystems; reactions are grouped by the subsystem or pathway that their identifiers have in BiGG, VMH, KEGG or MetaCyc, so a group may be only a fragment of its pathway.

reaction | equation | compartment | EC | gene rule | PMID
Isocitrate lyase | Isocitrate => Glyoxylate + Succinate | cytosol | 4.1.3.1 | WP_092745023.1 | -
Malate synthase | Acetyl-CoA + Glyoxylate + H2O => CoA + H+ + L-Malate | cytosol | 2.3.3.9 | WP_092745166.1 | -
Malic enzyme (NADP) | L-Malate + NADP+ => CO2 + NADPH + Pyruvate | cytosol | 1.1.1.40 | WP_092744234.1 | -
Inorganic diphosphatase | H2O + Diphosphate => H+ + 2 Phosphate | cytosol | 3.6.1.1 | WP_092739433.1 or WP_092744292.1 | -
Inorganic triphosphatase | H2O + Inorganic triphosphate => H+ + Phosphate + Diphosphate | cytosol | 3.6.1.25 | WP_092744292.1 | -
Phosphoenolpyruvate carboxylase | CO2 + H2O + Phosphoenolpyruvate => H+ + Oxaloacetate + Phosphate | cytosol | 4.1.1.31 | WP_092740600.1 | -
Phosphoenolpyruvate carboxykinase | ATP + Oxaloacetate => ADP + CO2 + Phosphoenolpyruvate | cytosol | 4.1.1.49 | WP_092744498.1 | -

Genes: WP_092745023.1, WP_092745166.1, WP_092744234.1, WP_092739433.1, WP_092744292.1, WP_092740600.1, WP_092744498.1

Subsystem: Anaplerotic Reactions